Organism: Carpinus fangiana
Source: MapMan bin assignment (PLAZA 5.0)

Genes assigned to this bin (1):
- Cfa003706

MapMan bin: Protein biosynthesis > organelle machinery > mitochondrial ribosome > small ribosomal subunit proteome > component mtRPS2
Identifier: 17.7.1.2.1
Parent bin: Protein biosynthesis > organelle machinery > mitochondrial ribosome > small ribosomal subunit proteome
